Phosphatidylglycerol biosynthesis in Eubacterium oxidoreducens

Class: Phospholipid metabolism. Proteins placed by automatic annotation (unreviewed entries).

Sub-pathway: phosphatidylglycerol from CDP-diacylglycerol
Step 1 of 2: CDP-diacylglycerol--glycerol-3-phosphate 1-phosphatidyltransferase (EC 2.7.8.5). Genes: SAMN02910417_00720 (A0A1G6AMC2)
  a CDP-1,2-diacyl-sn-glycerol + sn-glycerol 3-phosphate = a 1,2-diacyl-sn-glycero-3-phospho-(1'-sn-glycero-3'-phosphate) + CMP + H(+) [RHEA:12593]
